# Nitrogen metabolism - Sphingomonas morindae
KEGG pathway smor00910
Organism: Sphingomonas morindae (Prokaryotes > Bacteria > Alphaproteobacteria > Sphingomonas)
Projected from a reference pathway through KEGG orthologs, so not all of it need apply to this organism.
Only part of this genome's gene assignments is listed here.
Class: Metabolism > Energy metabolism

[Reactions]
  Ammonia => L-Glutamine. ATP + L-Glutamate + Ammonia <=> ADP + Orthophosphate + L-Glutamine (R00253, EC 6.3.1.2). Catalysed by glutamine synthetase: glnA (LHA26_00890).
  L-Glutamate <=> Ammonia. L-Glutamate + NAD+ + H2O <=> 2-Oxoglutarate + Ammonia + NADH + H+ (R00243, EC 1.4.1.2). Catalysed by glutamate dehydrogenase: LHA26_06610.
  L-Glutamate <=> Ammonia. L-Glutamate + NADP+ + H2O <=> 2-Oxoglutarate + Ammonia + NADPH + H+ (R00248, EC 1.4.1.13). Catalysed by glutamate synthase (NADPH) large chain: gltB (LHA26_06215); glutamate synthase (NADPH) small chain: LHA26_06205.
  L-Glutamine => L-Glutamate. 2 L-Glutamate + NADP+ <=> L-Glutamine + 2-Oxoglutarate + NADPH + H+ (R00114, EC 1.4.1.13). Catalysed by glutamate synthase (NADPH) large chain: gltB; glutamate synthase (NADPH) small chain: LHA26_06205.
  CO2 => HCO3-. HCO3- + H+ <=> CO2 + H2O (R10092, EC 4.2.1.1). Catalysed by carbonic anhydrase: LHA26_00470, LHA26_01855.
  2-Nitropropane => Nitrite. Ethylnitronate + Oxygen + Reduced FMN <=> Acetaldehyde + Nitrite + FMN + H2O (R00025, EC 1.13.12.16). Catalysed by nitronate monooxygenase: LHA26_01905, LHA26_08015.
